Organism: Aspergillus versicolor CBS 583.65. Proteins placed by automatic annotation (unreviewed entries).

Sub-pathway: L-tryptophan from chorismate
Step 4 of 5: indole-3-glycerol-phosphate synthase (EC 4.1.1.48); phosphoribosylanthranilate isomerase (EC 5.3.1.24); anthranilate synthase (EC 4.1.3.27). Genes: ASPVEDRAFT_36170 (A0A1L9P5H5)
  1-(2-carboxyphenylamino)-1-deoxy-D-ribulose 5-phosphate + H(+) = (1S,2R)-1-C-(indol-3-yl)glycerol 3-phosphate + CO2 + H2O [RHEA:23476]
  N-(5-phospho-beta-D-ribosyl)anthranilate = 1-(2-carboxyphenylamino)-1-deoxy-D-ribulose 5-phosphate [RHEA:21540]
  chorismate + L-glutamine = anthranilate + pyruvate + L-glutamate + H(+) [RHEA:21732]
Step 5 of 5: tryptophan synthase (EC 4.2.1.20). Genes: ASPVEDRAFT_129517 (A0A1L9PJB4), ASPVEDRAFT_132127 (A0A1L9PL72)
  (1S,2R)-1-C-(indol-3-yl)glycerol 3-phosphate + L-serine = D-glyceraldehyde 3-phosphate + L-tryptophan + H2O [RHEA:10532]

Not placed at a step:
Other members. Genes: ASPVEDRAFT_42063 (A0A1L9PMA1)

Pathway: L-tryptophan biosynthesis (amino-acid biosynthesis) in Aspergillus versicolor CBS 583.65.
